Chromatin organisation > nucleosome remodeling > SWR1 chromatin remodeling complex > component SWC2
Fragaria vesca, MapMan bin assignment (PLAZA 5.0)

Identifier: 12.4.4.2
Parent bin: Chromatin organisation > nucleosome remodeling > SWR1 chromatin remodeling complex

Genes assigned to this bin (1):
- FvH4_7g33430
